UMP biosynthesis via de novo pathway in Streptomyces zagrosensis

Class: Pyrimidine metabolism. Proteins placed by automatic annotation (unreviewed entries).

Sub-pathway: (S)-dihydroorotate from bicarbonate
Step 1 of 3: carbamoyl-phosphate synthase (glutamine-hydrolyzing) (EC 6.3.5.5); glutaminase (EC 3.5.1.2). Genes: carA (FHS42_002651, A0A7W9Q913)
  hydrogencarbonate + L-glutamine + 2 ATP + H2O = carbamoyl phosphate + L-glutamate + 2 ADP + phosphate + 2 H(+) [RHEA:18633]
  L-glutamine + H2O = L-glutamate + NH4(+) [RHEA:15889]
Step 1 of 3: carbamoyl-phosphate synthase (glutamine-hydrolyzing) (EC 6.3.5.5); carbamoyl-phosphate synthase (ammonia) (EC 6.3.4.16). Genes: carB (FHS42_002650, A0A7W9Q8H9)
  hydrogencarbonate + L-glutamine + 2 ATP + H2O = carbamoyl phosphate + L-glutamate + 2 ADP + phosphate + 2 H(+) [RHEA:18633]
  hydrogencarbonate + NH4(+) + 2 ATP = carbamoyl phosphate + 2 ADP + phosphate + 2 H(+) [RHEA:18029]
Step 2 of 3: aspartate carbamoyltransferase (EC 2.1.3.2). Genes: pyrB (FHS42_002654, A0A7W9QAC8)
  carbamoyl phosphate + L-aspartate = N-carbamoyl-L-aspartate + phosphate + H(+) [RHEA:20013]
Step 3 of 3: dihydroorotase (EC 3.5.2.3). Genes: pyrC (FHS42_002653, A0A7W9Q8K0)
  (S)-dihydroorotate + H2O = N-carbamoyl-L-aspartate + H(+) [RHEA:24296]

Sub-pathway: orotate from (S)-dihydroorotate (quinone route)
Step 1 of 1: dihydroorotate dehydrogenase (quinone) (EC 1.3.5.2). Genes: pyrD (FHS42_002649, A0A7W9QAS5)
  (S)-dihydroorotate + a quinone = orotate + a quinol [RHEA:30187]

Sub-pathway: UMP from orotate
Step 1 of 2: orotate phosphoribosyltransferase (EC 2.4.2.10). Genes: pyrE (FHS42_000859, A0A7W9Q573)
  orotidine 5'-phosphate + diphosphate = orotate + 5-phospho-alpha-D-ribose 1-diphosphate [RHEA:10380]
Step 2 of 2: orotidine-5'-phosphate decarboxylase (EC 4.1.1.23). Genes: pyrF (FHS42_002648, A0A7W9Q8P1)
  orotidine 5'-phosphate + H(+) = UMP + CO2 [RHEA:11596]
